A KEGG organism pathway
Organism: Alloactinosynnema sp. L-07 (Prokaryotes > Bacteria > Actinomycetota > Alloactinosynnema)
Genes are placed on KEGG's reference pathway by orthology. The organism may not use every step.

Reactions
  Homogentisate => 4-Maleylacetoacetate. Homogentisate + Oxygen <=> 4-Maleylacetoacetate (R02519, EC 1.13.11.5). Catalysed by homogentisate 1,2-dioxygenase: CRK60833.
  4-Fumarylacetoacetate => Fumarate + Acetoacetate. Acetoacetate + Fumarate <=> 4-Fumarylacetoacetate + H2O (R01364, EC 3.7.1.2). Catalysed by fumarylacetoacetase: CRK60835.
  Acrylamide => Acrylic acid. Acrylic acid + Ammonia <=> Acrylamide + H2O (R05551, EC 3.5.1.4). Catalysed by amidase: CRK55717, CRK56191, CRK58048.
  3-Vinylcatechol => 2-Hydroxy-6-oxoocta-2,4,7-trienoate. 3-Vinylcatechol + Oxygen <=> 2-Hydroxy-6-oxoocta-2,4,7-trienoate (R05404, EC 1.13.11.2). Catalysed by catechol 2,3-dioxygenase: CRK56582, CRK56583.
  Phenylacetaldehyde => Phenylacetic acid. Phenylacetaldehyde + NAD+ + H2O <=> Phenylacetic acid + NADH + H+ (R02536, EC 1.2.1.39). Catalysed by phenylacetaldehyde dehydrogenase: CRK56111.
  2-Phenylacetamide => Phenylacetic acid. 2-Phenylacetamide + H2O <=> Phenylacetic acid + Ammonia (R02540, EC 3.5.1.4). Catalysed by amidase: CRK55717, CRK56191, CRK58048.

This pathway is Styrene degradation - Alloactinosynnema sp. L-07.
KEGG pathway alo00643
Class: Metabolism > Xenobiotics biodegradation and metabolism
